Organism: Apaloderma vittatum. Proteins placed by automatic annotation (unreviewed entries).

Sub-pathway: CTP from UDP
Step 2 of 2: CTP synthase (glutamine hydrolyzing) (EC 6.3.4.2). Genes: N311_01124 (A0A091MZD4), N311_02209 (A0A091NN27)
  UTP + L-glutamine + ATP + H2O = CTP + L-glutamate + ADP + phosphate + 2 H(+) [RHEA:26426]

Pathway: CTP biosynthesis via de novo pathway (pyrimidine metabolism) in Apaloderma vittatum.
